Photosystem II in Rubrivivax gelatinosus IL144

Genome GCF_000284255.1 (Betaproteobacteria); 1 of 26 orthologous groups present.

- PsbD, Photosystem II reaction center D2, PsbD (COG5719): RGE_RS16385 (WP_014429562.1, 325 aa), RGE_RS16390 (WP_231384552.1, 277 aa)
Not found in this genome: PsbA (COG5716), PsbB (COG5717), PsbC (COG5718), PsbE (COG5720), PsbF (COG5721), PsbH (COG5722), PsbI (COG5723), PsbJ (COG5724), PsbK (COG5725), PsbL (COG5726), PsbM (COG5727), PsbN (COG5728), PsbO (COG5729), PsbP (COG5730), PsbT (COG5731), PsbW (COG5732), PsbX (COG5733), PsbY (COG5734), PsbZ (COG5735), Psb27 (COG5736), PsbU (COG5737), PsbV (COG5738), PsbQ (COG5739), THF1 (COG5740), Ycf12 (COG5741)
